cyclic electron flow

Organism: Arabidopsis thaliana Ler
Source: LerCyc enzyme list, placed on PMN pathways by enzyme name (computationally predicted pathway/genome database)

Identifier: PWY-8270
Pathway class: Electron Transfer Chains; Photosynthesis
Expected taxonomic range: Cyanobacteriota; Dictyochophyceae; Glaucocystophyceae; Chlorarachniophyceae; Raphidophyceae; Eustigmatophyceae; Dinophyceae; Chromerida; Bacillariophyta; Cryptophyta; Haptophyceae; Xanthophyceae; Chlorophyta; Euglenozoa; Rhodophyta; Phaeophyceae; Chrysophyceae; Bacteria; Viridiplantae

Summary (from the reference record of this pathway):
The aerobic photosynthesis pathway generates two main products: proton motive force (which is translated to ATP production by ATP synthase) and NADPH. When the ATP supply drops and the level of NADPH rises, plant chloroplasts and cyanobacteria can shift to an alternative pathway that bypasses photosystem II, called "cyclic electron flow". In this pathway the electrons generated by photosystem I are transferred to ferredoxin, just like they are in regular photosynthesis. However, instead of transferring those electrons to EC 1.18.1.2, which results in NADPH production, the ferredoxin transfers the electrons to the NDH-1 complex, which returns them to the plastoquinone pool. Plastoquinol delivers the elelctrons to EC 7.1.1.6 (known better as the cytochrome b6f complex), which generates proton motive force due to the Q-cycle and transfers the electrons to plastocyanin. Plastocyanin delivers the electron back to photosystem I, closing the cycle. The truncated cycle bypasses NADPH production, but generates ATP due to the proton motive force generated by EC 7.1.1.6.

Reactions in order:
1. hν [cytosol] + a reduced plastocyanin [in] + an oxidized ferredoxin [iron-sulfur] cluster [out] => an oxidized plastocyanin [in] + a reduced ferredoxin [iron-sulfur] cluster [out] (EC 1.97.1.12; RXN-15479)
   enzyme: photosystem I, encoded by GENE-AXX17_AT4G14440, GENE-AXX17_AT4G33090, GENE-AXX17_AT4G03480, GENE-AXX17_AT5G63630, GENE-AXX17_AT1G30810, GENE-AXX17_AT2G15560, GENE-AXX17_AT3G16940, GENE-AXX17_AT1G08200, GENE-AXX17_AT2G44530, GENE-AXX17_AT2G27420, GENE-AXX17_AT1G31980, GENE-AXX17_AT1G50290, GENE-AXX17_AT2G27430
   follows step 3
2. 2 reduced ferredoxin [iron-sulfur] cluster [out] + 6 H+ [out] + a plastoquinone => 4 H+ + 2 oxidized ferredoxin [iron-sulfur] cluster [out] + a plastoquinol (EC 7.1.1.10; RXN-22408)
   no enzyme is linked to this step in the database
3. a plastoquinol + 2 oxidized plastocyanin [in] + 2 H+ [out] => a plastoquinone + 4 H+ [in] + 2 reduced plastocyanin [in] (EC 7.1.1.6; PLASTOQUINOL--PLASTOCYANIN-REDUCTASE-RXN)
   enzyme: plastoquinol-plastocyanin reductase, encoded by GENE-AXX17_AT4G04070

Genes (14): GENE-AXX17_AT4G14440, GENE-AXX17_AT4G33090, GENE-AXX17_AT4G03480, GENE-AXX17_AT5G63630, GENE-AXX17_AT1G30810, GENE-AXX17_AT2G15560, GENE-AXX17_AT3G16940, GENE-AXX17_AT1G08200, GENE-AXX17_AT2G44530, GENE-AXX17_AT2G27420, GENE-AXX17_AT1G31980, GENE-AXX17_AT1G50290, GENE-AXX17_AT2G27430, GENE-AXX17_AT4G04070
